EMBL GEMs Wenxinia saemankumensis DSM 100565: genome-scale metabolic model of Wenxinia saemankumensis DSM 100565
Built automatically with CarveMe from the RefSeq genome (Machado et al. 2018, PMID 30192979).

The model has 1612 reactions, 1173 metabolites and 796 genes. Metabolites by compartment: cytosol 845, periplasm 182, extracellular space 146.
The model file names no subsystems; reactions are grouped by the subsystem or pathway that their identifiers have in BiGG, VMH, KEGG or MetaCyc, so a group may be only a fragment of its pathway.

Subsystems (reactions, genes):
- Exchange and demand reactions: 147, 0
- Transport, Inner Membrane: 113, 61
- Cofactor and Prosthetic Group Biosynthesis: 113, 90
- Glycerophospholipid metabolism: 112, 15
- Alternate Carbon Metabolism: 102, 84
- Nucleotide Salvage Pathway: 94, 53
- Cell Envelope Biosynthesis: 84, 32
- Transport, Outer Membrane Porin: 73, 5
- Transport: 69, 60
- Membrane Lipid Metabolism: 58, 34
- Inorganic Ion Transport and Metabolism: 45, 34
- Arginine and proline metabolism: 35, 27
- Murein Recycling: 28, 23
- Reactions with no subsystem: 24, 12
- Purine and Pyrimidine Biosynthesis: 21, 20
- Transport, extracellular: 20, 15
- Glycolysis / Gluconeogenesis: 20, 26
- Tyrosine, Tryptophan, and Phenylalanine Metabolism: 20, 23
- Methionine Metabolism: 18, 15
- Oxidative Phosphorylation: 18, 23
- Valine, leucine, and isoleucine metabolism: 16, 16
- PHAs Metabolism: 14, 1
- Pentose phosphate pathway: 14, 13
- Folate Metabolism: 13, 9
- Murein Biosynthesis: 12, 10
- Histidine metabolism: 12, 14
- Threonine and Lysine Metabolism: 12, 17
- Transport, Outer Membrane: 11, 3
- Cysteine Metabolism: 11, 15
- Glycine and Serine Metabolism: 11, 11
- Carbohydrates and related molecules: 11, 8
- Citric Acid Cycle: 10, 10
- Lipopolysaccharide Biosynthesis / Recycling: 10, 7
- Pyruvate metabolism: 9, 10
- Amino acids and related molecules: 9, 7
- Aromatic Compounds Degradation, B Ketoadipate pathway: 8, 7
- Lysine metabolism: 8, 4
- 4 hydroxyphenylacetate catabolism: 6, 3
- Tyrosine metabolism: 6, 5
- Nucleotides and nucleic acids: 6, 5
- Sulfur metabolism: 6, 3
- Lipids: 5, 1
- Alanine and Aspartate Metabolism: 5, 8
- Nitrogen metabolism: 5, 6
- Methylglyoxal Metabolism: 5, 8
- Central Metabolism: 5, 8
- Anaplerotic Reactions: 5, 8
- NAD Metabolism: 5, 4
- Vitamins and Cofactor Biosynthesis: 4, 4
- Butanoate metabolism: 4, 3
- Redox Metabolism: 4, 2
- Aromatic Compound degradation: 4, 1
- Xylan Metabolism: 4, 2
- Glycine, serine, alanine, and threonine metabolism: 4, 4
- Fatty Acid Degradation: 3, 3
- Lysine biosynthesis: 3, 2
- Nucleotide Metabolism: 3, 3
- TCA cycle: 3, 4
- Amino Acid Metabolism: 3, 3
- Aromatic Compounds Degradation, Toluene Pathway: 3, 2
- Other Amino Acid Metabolism: 3, 4
- Pyrimidine catabolism: 3, 2
- Polyprenyl Metabolism: 3, 2
- Valine, leucine and isoleucine degradation: 3, 2
- Fatty acid activation: 3, 1
- Phosphate and sulfur: 3, 1
- Glutamate metabolism: 3, 5
- Glyoxylate and dicarboxylate metabolism: 3, 5
- Mannan Metabolism: 3, 1
- Coenzymes and prosthetic groups: 3, 2
- Propanoate metabolism: 2, 2
- Nucleotides: 2, 2
- Glycerolipid metabolism: 2, 3
- ATP-driven transport: 2, 3
- Glycine, serine and threonine metabolism: 2, 1
- Alternate Carbon and Nitrogen source, Amines and Polyamines Metabolism: 2, 2
- Starch and sucrose metabolism: 2, 4
- Folate biosynthesis: 2, 0
- Riboflavin metabolism: 2, 3
- Fructose and mannose metabolism: 2, 1
- Putative Transporters: 2, 0
- Glucan Metabolism: 2, 2
- Glyoxylate Metabolism: 2, 2
- Glutathione metabolism: 2, 3
- Sugar Metabolism: 2, 2
- Biomass and maintenance functions: 2, 3
- Gluconeogenesis: 2, 1
- Respiration: 2, 2
- Pentose and glucuronate interconversions: 2, 1
- Glycogen and sucrose metabolism: 2, 1
- Benzoate degradation: 1, 2
- Urea cycle and metabolism of amino groups: 1, 1
- Pyruvate Met: 1, 1
- Purine metabolism (De novo): 1, 2
- IMP Biosynthesis: 1, 2
- Stickland Reaction: 1, 1
- beta-Alanine metabolism: 1, 0
- Cellulose Metabolism: 1, 0
- Methane metabolism: 1, 6
- Membrane bioenergetics: 1, 0
- Photosynthesis: 1, 0
- Galactose metabolism: 1, 0
- One carbon pool by folate: 1, 1
- Membrane Metabolism: 1, 0
- Purine metabolism: 1, 1
- Energy Metabolism: 1, 0
- Citrate cycle (TCA cycle): 1, 0
- Channel-type facilitator: 1, 5
- Laminarine Metabolism: 1, 2
- Inositol phosphate metabolism: 1, 1
- 1 2 Propanediol Catabolism: 1, 1
- Inositol Metabolism: 1, 1
- Other: 1, 0
- Aromatic Acid Breakdown: 1, 1
- Raffinose Metabolism: 1, 1
- PEP-dependent transporter: 1, 0
- Secondary transporters: 1, 0
- Cofactor Metabolism: 1, 1
- Alanine, aspartate and glutamate metabolism: 1, 2
- Oxidoreduction of electron transfer metabolites: 1, 0
- SUCC transport: 1, 1
- Cofactor and Prosthetic Group Metabolism: 1, 3
- Pyrimidine metabolism: 1, 1
- Tryptophan metabolism: 1, 5
- UREA CYCLE: 1, 3
- Transport, ABC system: 1, 5

Biomass reaction Biomass reaction: 0.000215957 10-Formyltetrahydrofolate + 0.497466 L-Alanine + 0.000215957 S-Adenosyl-L-methionine + 0.286451 L-Arginine + 0.233442 L-Asparagine + 0.233442 L-Aspartate + 52.4155 ATP + 0.00504062 Calcium + 0.00504062 Chloride + 0.000557809 Coenzyme A + 9.68419e-05 Co2+ + 0.129292 CTP + 0.000686609 Cu2+ + 0.0886878 L-Cysteine + 0.0253397 DATP + 0.0261638 DCTP + 0.0261638 DGTP + 0.0253397 DTTP + 0.000215957 Flavin adenine dinucleotide oxidized + 0.00650293 Fe2+ + 0.00756142 Fe3+ + 0.254849 L-Glutamine + 0.254849 L-Glutamate + 0.59329 Glycine + 0.208303 GTP + 47.0666 H2O + 0.0917461 L-Histidine + 0.281354 L-Isoleucine + 0.189029 Potassium + 0.436303 L-Leucine + 0.332324 L-Lysine + 0.148832 L-Methionine + 0.00840103 Magnesium + 0.000215957 5,10-Methylenetetrahydrofolate + 0.000669178 Mn2+ + 9.68419e-05 Menaquinol 8 + 0.00177318 Nicotinamide adenine dinucleotide + 0.000432883 Nicotinamide adenine dinucleotide phosphate + 0.179414 L-Phenylalanine + 0.214074 L-Proline + 0.000215957 Pyridoxal 5'-phosphate + 0.000215957 Riboflavin + 0.208977 L-Serine + 0.004201 Sulfate + 0.000215957 5,6,7,8-Tetrahydrofolate + 0.000215957 Thiamine diphosphate + 0.245675 L-Threonine + 0.0550478 L-Tryptophan + 0.133541 L-Tyrosine + 0.0968419 Undecaprenyl-diphospho-N-acetylmuramoyl-(N-acetylglucosamine)-L-ala-D-glu-meso-2,6-diaminopimeloyl-D-ala-D-ala + 0.139553 UTP + 0.409798 L-Valine + 0.000330231 Zinc => 52.2462 ADP + 52.2462 H+ + 52.242 Phosphate + 0.749462 Diphosphate